One subsystem of EMBL GEMs Bartonella vinsonii subsp berkhoffii str Winnie, a genome-scale metabolic model of Bartonella vinsonii subsp berkhoffii str Winnie: 13 reactions and 12 genes.
The model file names no subsystems; reactions are grouped by the subsystem or pathway that their identifiers have in BiGG, VMH, KEGG or MetaCyc, so a group may be only a fragment of its pathway.

1. Aspartate kinase, EC 2.7.2.4
   L-Aspartate + ATP <=> 4-Phospho-L-aspartate + ADP  (cytosol)
   Genes: WP_010704825.1

2. Aspartate-semialdehyde dehydrogenase, EC 1.2.1.11
   L-Aspartate 4-semialdehyde + NADP+ + Phosphate <=> 4-Phospho-L-aspartate + H+ + NADPH  (cytosol)
   Genes: WP_010705559.1

3. L-allo-threonine dehydrogenase, EC 1.1.1.381
   L-Allo-threonine + NADP+ <=> L-2-Amino-3-oxobutanoate + H+ + NADPH  (cytosol)

4. Homoserine dehydrogenase (NADPH), EC 1.1.1.3
   L-Homoserine + NADP+ <=> L-Aspartate 4-semialdehyde + H+ + NADPH  (cytosol)
   Genes: WP_015399149.1

5. Dihydrodipicolinate synthase
   L-Aspartate 4-semialdehyde + Pyruvate => 2,3-Dihydrodipicolinate + H+ + 2 H2O  (cytosol)
   Genes: WP_010704992.1

6. Dihydrodipicolinate reductase (NADPH), EC 1.3.1.26
   2,3-Dihydrodipicolinate + H+ + NADPH => NADP+ + 2,3,4,5-Tetrahydrodipicolinate  (cytosol)
   Genes: WP_010705538.1

7. Tetrahydrodipicolinate succinylase, EC 2.3.1.117
   H2O + Succinyl-CoA + 2,3,4,5-Tetrahydrodipicolinate => CoA + N-Succinyl-2-L-amino-6-oxoheptanedioate  (cytosol)
   Genes: WP_010704565.1

8. Succinyldiaminopimelate transaminase, EC 2.6.1.17
   2-Oxoglutarate + N-Succinyl-LL-2,6-diaminoheptanedioate <=> L-Glutamate + N-Succinyl-2-L-amino-6-oxoheptanedioate  (cytosol)
   Genes: WP_010704595.1

9. Homoserine kinase, EC 2.7.1.39
   ATP + L-Homoserine => ADP + H+ + O-Phospho-L-homoserine  (cytosol)
   Genes: WP_015398840.1

10. Threonine synthase, EC 4.2.3.1
   H2O + O-Phospho-L-homoserine => Phosphate + L-Threonine  (cytosol)
   Genes: WP_015398845.1

11. Succinyl-diaminopimelate desuccinylase, EC 3.5.1.18
   H2O + N-Succinyl-LL-2,6-diaminoheptanedioate => LL-2,6-Diaminoheptanedioate + Succinate  (cytosol)
   Genes: WP_015398687.1

12. Diaminopimelate epimerase, EC 5.1.1.7
   LL-2,6-Diaminoheptanedioate <=> Meso-2,6-Diaminoheptanedioate  (cytosol)
   Genes: WP_010705943.1

13. Diaminopimelate decarboxylase, EC 4.1.1.20
   Meso-2,6-Diaminoheptanedioate + H+ => CO2 + L-Lysine  (cytosol)
   Genes: WP_015399418.1

Subsystem: Threonine and Lysine Metabolism